Cell cycle > interphase > DNA replication > elongation > DNA polymerase epsilon complex > POL2/POLE1 catalytic component
Galdieria sulphuraria, MapMan bin assignment (Mercator4 X4, Ensembl Plants 39)

Identifier: 13.2.2.3.3.1
Parent bin: Cell cycle > interphase > DNA replication > elongation > DNA polymerase epsilon complex

Genes assigned to this bin (1):
- Gasu_04470 (DNA polymerase epsilon subunit 1)
